Pyridoxal 5'-phosphate salvage in Nonomuraea wenchangensis

Class: Cofactor metabolism. Proteins placed by automatic annotation (unreviewed entries).

Sub-pathway: pyridoxal 5'-phosphate from pyridoxine 5'-phosphate
Step 1 of 1: pyridoxal 5'-phosphate synthase (EC 1.4.3.5). Genes: pdxH (SAMN05421811_103785, A0A1I0G9T8)
  pyridoxine 5'-phosphate + O2 = pyridoxal 5'-phosphate + H2O2 [RHEA:15149]
  pyridoxamine 5'-phosphate + O2 + H2O = pyridoxal 5'-phosphate + H2O2 + NH4(+) [RHEA:15817]
